Organism: Bos taurus
EC: 3.1.4.4

## Reactions catalysed
PA(16:0/16:0) => PE(16:0/16:0)

## Function
May have a role in signal-induced cytoskeletal regulation and/or endocytosis.

Enzyme or complex: Phospholipase D2 (PLD2, UniProt Q08DV7)